Organism: Heliomicrobium modesticaldum Ice1 ATCC 51547, genome GCF_000019165.1 (Clostridia); 10 of 18 orthologous groups of one pathway present.

- GlpA, Glycerol-3-phosphate dehydrogenase (COG0578; EC 1.1.5.3): HM1_RS07240 (WP_012282679.1, 534 aa)
- GpsA, Glycerol-3-phosphate dehydrogenase (COG0240; EC 1.1.1.94): HM1_RS08945 (WP_012283046.1, 343 aa)
- DAK1, Dihydroxyacetone kinase (COG2376; EC 2.7.1.29;EC 2.7.1.121): HM1_RS05145 (WP_012282243.1, 332 aa), HM1_RS05150 (WP_041313374.1, 209 aa)
- LldD, Isopentenyl-diphosphate delta-isomerase (COG1304; EC 5.3.3.2): HM1_RS08915 (WP_012283040.1, 373 aa)
- Dxr, 1-deoxy-D-xylulose 5-phosphate reductoisomerase (COG0743; EC 1.1.1.267): HM1_RS10265 (WP_012283319.1, 391 aa)
- IspA, Geranylgeranyl pyrophosphate synthase (COG0142; EC 2.5.1.10): HM1_RS02255 (WP_012281640.1, 296 aa), HM1_RS08745 (WP_012283002.1, 273 aa), HM1_RS08820 (WP_012283019.1, 320 aa)
- IspE, 4-diphosphocytidyl-2-C-methyl-D-erythritol 2-phosphate synthase (COG1947; EC 2.7.1.148): HM1_RS05595 (WP_012282336.1, 315 aa)
- IspF, 2-C-methyl-D-erythritol 2,4-cyclodiphosphate synthase (COG0245; EC 4.6.1.12): HM1_RS16170 (WP_041314895.1, 156 aa)
- IspG, 4-hydroxy-3-methylbut-2-enyl diphosphate synthase IspG/GcpE (COG0821; EC 1.17.7.1;EC 1.17.7.3): HM1_RS10275 (WP_269464924.1, 352 aa)
- IspH, 4-Hydroxy-3-methylbut-2-enyl diphosphate reductase IspH (COG0761; EC 1.17.7.4): HM1_RS08680 (WP_012282990.1, 665 aa)
Not found in this genome: GldA (COG0371), PksG (COG3425), HMG1 (COG1257), ERG12 (COG1577), ERG8 (COG3890), MVD1 (COG3407), Idi (COG1443), IspD (COG1211)

Pathway or system: Isoprenoid biosynthesis.
